EMBL GEMs Rhodococcus zopfii NBRC 100606 JCM 9919: Glycine and Serine Metabolism
Organism: Rhodococcus zopfii NBRC 100606 JCM 9919
8 reactions and 10 genes.
The model file names no subsystems; reactions are grouped by the subsystem or pathway that their identifiers have in BiGG, VMH, KEGG or MetaCyc, so a group may be only a fragment of its pathway.

reaction | equation | compartment | EC | gene rule | PMID
D-serine dehydrogenase | Nicotinamide adenine dinucleotide phosphate + D-Serine ⇌ 2-Aminomalonate semialdehyde + H+ + Nicotinamide adenine dinucleotide phosphate - reduced | cytosol | - | WP_072811206.1 | -
L-serine dehydrogenase | Nicotinamide adenine dinucleotide phosphate + L-Serine ⇌ 2-Aminomalonate semialdehyde + H+ + Nicotinamide adenine dinucleotide phosphate - reduced | cytosol | 1.1.1.276 | WP_072811206.1 | -
Glycerate kinase | ATP + (R)-Glycerate → D-Glycerate 2-phosphate + ADP + H+ | cytosol | 2.7.1.31 | WP_072810083.1 | -
Phosphoglycerate dehydrogenase | 3-Phospho-D-glycerate + Nicotinamide adenine dinucleotide → 3-Phosphohydroxypyruvate + H+ + Nicotinamide adenine dinucleotide - reduced | cytosol | 1.1.1.95 | WP_072812639.1 | -
Phosphoserine transaminase | 3-Phosphohydroxypyruvate + L-Glutamate → 2-Oxoglutarate + O-Phospho-L-serine | cytosol | 2.6.1.52 | WP_072810361.1 | -
Phosphoserine phosphatase (L-serine) | H2O + O-Phospho-L-serine → Phosphate + L-Serine | cytosol | 3.1.3.3 | WP_072811422.1 or WP_083583611.1 | -
Glycine hydroxymethyltransferase, reversible | L-Serine + 5,6,7,8-Tetrahydrofolate ⇌ Glycine + H2O + 5,10-Methylenetetrahydrofolate | cytosol | 2.1.2.1 | WP_072812288.1 or WP_072815089.1 | -
L-threonine dehydrogenase | Nicotinamide adenine dinucleotide + L-Threonine → L-2-Amino-3-oxobutanoate + H+ + Nicotinamide adenine dinucleotide - reduced | cytosol | 1.1.1.103 | WP_072810062.1 or WP_072816112.1 | -

Genes: WP_072811206.1, WP_072812288.1, WP_072815089.1, WP_072810083.1, WP_072812639.1, WP_072810361.1, WP_072811422.1, WP_083583611.1, WP_072810062.1, WP_072816112.1